Anaplerotic Reactions in Thioalkalivibrio thiocyanoxidans ARh2
Subsystem of EMBL GEMs Thioalkalivibrio thiocyanoxidans ARh2, a genome-scale metabolic model of Thioalkalivibrio thiocyanoxidans ARh2. It holds 4 reactions and 4 genes.
The model file names no subsystems; reactions are grouped by the subsystem or pathway that their identifiers have in BiGG, VMH, KEGG or MetaCyc, so a group may be only a fragment of its pathway.

- L-Malate + NAD+ -> CO2 + NADH + Pyruvate in the cytosol. Malic enzyme (NAD) (EC 1.1.1.39), encoded by WP_018863642.1.
- H2O + Diphosphate -> H+ + 2 Phosphate in the cytosol. Inorganic diphosphatase (EC 3.6.1.1), encoded by WP_018863557.1 or WP_018864259.1.
- H2O + Inorganic triphosphate -> H+ + Phosphate + Diphosphate in the cytosol. Inorganic triphosphatase (EC 3.6.1.25), encoded by WP_018864259.1.
- CO2 + H2O + Phosphoenolpyruvate -> H+ + Oxaloacetate + Phosphate in the cytosol. Phosphoenolpyruvate carboxylase (EC 4.1.1.31), encoded by WP_019624771.1.